MapMan bin: RNA biosynthesis > RNA polymerase III-dependent transcription > TFIIIe transcription factor complex > component RPC34
Species: Chenopodium quinoa
Database: MapMan bin assignment (PLAZA 5.0)
Identifier: 15.4.5.2
Parent bin: RNA biosynthesis > RNA polymerase III-dependent transcription > TFIIIe transcription factor complex

Genes assigned to this bin (2):
- AUR62011796
- LOC110733037 (DNA-directed RNA polymerase III subunit RPC6-like)
